MapMan bin: Protein biosynthesis > ribosome biogenesis > large ribosomal subunit (LSU) > LSU proteome > component RPL35
Species: Triticum aestivum
Database: MapMan bin assignment (PLAZA 5.0)
Identifier: 17.1.2.1.35
Parent bin: Protein biosynthesis > ribosome biogenesis > large ribosomal subunit (LSU) > LSU proteome

Genes assigned to this bin (3):
- LOC123045266 (60S ribosomal protein L35-2)
- LOC123189008 (60S ribosomal protein L35-2)
- LOC123053102 (60S ribosomal protein L35-2)
